Lysine biosynthesis - Chitinophaga pollutisoli
KEGG pathway cpol00300
Organism: Chitinophaga pollutisoli (Prokaryotes > Bacteria > Bacteroidota > Chitinophaga)
The steps and any description are KEGG's general ones. This genome's genes are matched to them by orthology.
Only part of this genome's gene assignments is listed here.
Class: Metabolism > Amino acid metabolism

[Lysine biosynthesis, DAP aminotransferase pathway, aspartate => lysine (module M00527, complete in this genome)]
Step 1: L-Aspartate => 4-Phospho-L-aspartate. ATP + L-Aspartate <=> ADP + 4-Phospho-L-aspartate (R00480, EC 2.7.2.4). Catalysed by bifunctional aspartokinase / homoserine dehydrogenase 1: thrA (WJU16_02500).
Step 2: 4-Phospho-L-aspartate => L-Aspartate 4-semialdehyde. L-Aspartate 4-semialdehyde + Orthophosphate + NADP+ <=> 4-Phospho-L-aspartate + NADPH + H+ (R02291, EC 1.2.1.11). Catalysed by aspartate-semialdehyde dehydrogenase: WJU16_12060.
Step 3: L-Aspartate 4-semialdehyde => (2S,4S)-4-Hydroxy-2,3,4,5-tetrahydrodipicolinate. Reaction R10147.
Step 4: (2S,4S)-4-Hydroxy-2,3,4,5-tetrahydrodipicolinate => 2,3,4,5-Tetrahydrodipicolinate. 2,3,4,5-Tetrahydrodipicolinate + NAD+ + H2O <=> (2S,4S)-4-Hydroxy-2,3,4,5-tetrahydrodipicolinate + NADH + H+ (R04198, EC 1.17.1.8). Catalysed by 4-hydroxy-tetrahydrodipicolinate reductase: dapB (WJU16_06795). Alternatively: 2,3,4,5-Tetrahydrodipicolinate + NADP+ + H2O <=> (2S,4S)-4-Hydroxy-2,3,4,5-tetrahydrodipicolinate + NADPH + H+ (R04199, EC 1.17.1.8). Catalysed by 4-hydroxy-tetrahydrodipicolinate reductase: dapB.
Step 5: 2,3,4,5-Tetrahydrodipicolinate <=> LL-2,6-Diaminoheptanedioate. Reaction R07613.
Step 6: LL-2,6-Diaminoheptanedioate <=> meso-2,6-Diaminoheptanedioate (R02735, EC 5.1.1.7). Catalysed by diaminopimelate epimerase: dapF (WJU16_23865).
Step 7: meso-2,6-Diaminoheptanedioate => L-Lysine. meso-2,6-Diaminoheptanedioate <=> L-Lysine + CO2 (R00451, EC 4.1.1.20). Catalysed by diaminopimelate decarboxylase: lysA (WJU16_16415).

[Further reactions]
- UDP-N-acetylmuramoyl-L-alanyl-gamma-D-glutamyl-meso-2,6-diaminopimelate => UDP-N-acetylmuramoyl-L-alanyl-D-glutamyl-6-carboxy-L-lysyl-D-alanyl-D-alanine. ATP + UDP-N-acetylmuramoyl-L-alanyl-gamma-D-glutamyl-meso-2,6-diaminopimelate + D-Alanyl-D-alanine <=> ADP + Orthophosphate + UDP-N-acetylmuramoyl-L-alanyl-D-glutamyl-6-carboxy-L-lysyl-D-alanyl-D-alanine (R04617, EC 6.3.2.10). Catalysed by UDP-N-acetylmuramoyl-tripeptide--D-alanyl-D-alanine ligase: murF (WJU16_15525).
- L-Homoserine <=> L-Aspartate 4-semialdehyde. L-Homoserine + NAD+ <=> L-Aspartate 4-semialdehyde + NADH + H+ (R01773, EC 1.1.1.3). Catalysed by homoserine dehydrogenase: WJU16_07170; bifunctional aspartokinase / homoserine dehydrogenase 1: thrA.
- L-Homoserine <=> L-Aspartate 4-semialdehyde. L-Homoserine + NADP+ <=> L-Aspartate 4-semialdehyde + NADPH + H+ (R01775, EC 1.1.1.3). Catalysed by homoserine dehydrogenase: WJU16_07170; bifunctional aspartokinase / homoserine dehydrogenase 1: thrA.

[Modules complete in this genome]
- Lysine biosynthesis, DAP aminotransferase pathway, aspartate => lysine (M00527)
